FAD biosynthesis in Fervidobacterium ngatamarikiense

Class: Cofactor biosynthesis. Proteins placed by automatic annotation (unreviewed entries).

Sub-pathway: FAD from FMN
Step 1 of 1: FAD synthase (EC 2.7.7.2); riboflavin kinase (EC 2.7.1.26). Genes: JM64_01290 (A0A172T1B9)
  FMN + ATP + H(+) = FAD + diphosphate [RHEA:17237]
  riboflavin + ATP = FMN + ADP + H(+) [RHEA:14357]
